Organism: Bailinhaonella thermotolerans. Proteins placed by automatic annotation (unreviewed entries).

Sub-pathway: alpha-ribazole from 5,6-dimethylbenzimidazole
Step 1 of 2: nicotinate-nucleotide--dimethylbenzimidazole phosphoribosyltransferase (EC 2.4.2.21). Genes: cobT (D5H75_34950, A0A3A4A2X5)
  5,6-dimethylbenzimidazole + nicotinate beta-D-ribonucleotide = alpha-ribazole 5'-phosphate + nicotinate + H(+) [RHEA:11196]

Pathway: alpha-ribazole biosynthesis (nucleoside biosynthesis) in Bailinhaonella thermotolerans.
